EMBL GEMs Chitinophaga sancti DSM 784: Transport, Outer Membrane Porin
Organism: Chitinophaga sancti DSM 784
70 reactions and 4 genes.
The model file names no subsystems; reactions are grouped by the subsystem or pathway that their identifiers have in BiGG, VMH, KEGG or MetaCyc, so a group may be only a fragment of its pathway.

reaction | equation | compartment | EC | gene rule | PMID
3 hydroxyphenylacetic acid transport via diffusion extracellular to periplasm | 3 Hydroxyphenylacetic acid [extracellular space] <=> 3 Hydroxyphenylacetic acid [periplasm] | several | - | WP_072363994.1 | -
5-Dehydro-D-gluconate transport via diffusion (extracellular to periplasm) | 5-Dehydro-D-gluconate [extracellular space] <=> 5-Dehydro-D-gluconate [periplasm] | several | - | - | -
Acetate transport via diffusion (extracellular to periplasm) | Acetate [extracellular space] <=> Acetate [periplasm] | several | - | WP_072357933.1 or WP_072362721.1 | -
Alpha-ketoglutarate transport via diffusion (extracellular to periplasm) | 2-Oxoglutarate [extracellular space] <=> 2-Oxoglutarate [periplasm] | several | - | - | -
D-alanyl-D-alanine (DalaDala) transport via diffusion (extracellular to periplasm) | D-Alanyl-D-alanine [extracellular space] <=> D-Alanyl-D-alanine [periplasm] | several | - | - | -
L-arabinose transport via diffusion (extracellular to periplasm) | L-Arabinose [extracellular space] <=> L-Arabinose [periplasm] | several | - | - | -
L-asparagine transport via diffusion (extracellular to periplasm) | L-Asparagine [extracellular space] <=> L-Asparagine [periplasm] | several | - | - | -
Arsenite transport via diffusion (extracellular to periplasm) | Arsenite [extracellular space] <=> Arsenite [periplasm] | several | - | - | -
L-aspartate transport via diffusion (extracellular to periplasm) | L-Aspartate [extracellular space] <=> L-Aspartate [periplasm] | several | - | - | -
Butyrate transport via diffusion (extracellular to periplasm) | Butyrate (n-C4:0) [extracellular space] <=> Butyrate (n-C4:0) [periplasm] | several | - | WP_072357933.1 or WP_072362721.1 | -
Calcium (Ca+2) transport via diffusion (extracellular to periplasm) | Calcium [extracellular space] <=> Calcium [periplasm] | several | 3.6.3.8 | WP_072357933.1 or WP_072362721.1 | -
Cadmium (Cd+2) transport via diffusion (extracellular to periplasm) | Cadmium [extracellular space] <=> Cadmium [periplasm] | several | - | WP_072357933.1 or WP_072362721.1 | -
Cellobiose transport transport via diffusion extracellular to periplasm | Cellobiose [extracellular space] <=> Cellobiose [periplasm] | several | - | WP_072363994.1 | -
Cellobiose transport via permease | Cellobiose [periplasm] => Cellobiose [cytosol] | several | - | - | -
Chloride (Cl-1) transport via diffusion (extracellular to periplasm) | Chloride [extracellular space] <=> Chloride [periplasm] | several | - | WP_072357933.1 or WP_072362721.1 | -
CO2 transport via diffusion (extracellular to periplasm) | CO2 [extracellular space] <=> CO2 [periplasm] | several | - | WP_072357933.1 or WP_072362721.1 | -
Cobalt (Co+2) transport via diffusion (extracellular to periplasm) | Co2+ [extracellular space] <=> Co2+ [periplasm] | several | - | WP_072357933.1 or WP_072362721.1 | -
Copper (Cu+2) transport via diffusion (extracellular to periplasm) | Cu2+ [extracellular space] <=> Cu2+ [periplasm] | several | - | WP_072357933.1 or WP_072362721.1 | -
Copper (Cu+1) transport via diffusion (extracellular to periplasm) | Cu+ [extracellular space] <=> Cu+ [periplasm] | several | - | WP_072357933.1 or WP_072362721.1 | -
L-cysteine transport via diffusion (extracellular to periplasm) | L-Cysteine [extracellular space] <=> L-Cysteine [periplasm] | several | - | - | -
D-Alanine transport via diffusion (extracellular to periplasm) | D-Alanine [extracellular space] <=> D-Alanine [periplasm] | several | - | - | -
D-arabinose transport via diffusion (extracellular to periplasm) | D Arabinose [extracellular space] <=> D Arabinose [periplasm] | several | - | WP_072363994.1 | -
Ethanol transport via diffusion (extracellular to periplasm) | Ethanol [extracellular space] <=> Ethanol [periplasm] | several | - | WP_072357933.1 or WP_072362721.1 | -
Iron (II) transport via diffusion (extracellular to periplasm) | Fe2+ [extracellular space] <=> Fe2+ [periplasm] | several | - | WP_072357933.1 or WP_072362721.1 | -
Iron (III) transport via diffusion (extracellular to periplasm) | Fe3+ [extracellular space] <=> Fe3+ [periplasm] | several | - | WP_072357933.1 or WP_072362721.1 | -
Formate transport via diffusion (extracellular to periplasm) | Formate [extracellular space] <=> Formate [periplasm] | several | - | WP_072357933.1 or WP_072362721.1 | -
L-fucose transport via diffusion (extracellular to periplasm) | L-Fucose [extracellular space] <=> L-Fucose [periplasm] | several | - | - | -
Fumarate transport via diffusion (extracellular to periplasm) | Fumarate [extracellular space] <=> Fumarate [periplasm] | several | - | - | -
D-glucose 1-phosphate transport via diffusion | D-Glucose 1-phosphate [extracellular space] <=> D-Glucose 1-phosphate [periplasm] | several | - | - | -
D-galactose 1-phosphate transport via diffusion (extracellular to periplasm) | Alpha-D-Galactose 1-phosphate [extracellular space] <=> Alpha-D-Galactose 1-phosphate [periplasm] | several | - | - | -
D-galactose transport via diffusion (extracellular to periplasm) | D-Galactose [extracellular space] <=> D-Galactose [periplasm] | several | - | - | -
D-galacturonate transport via diffusion (extracellular to periplasm) | D-Galacturonate [extracellular space] <=> D-Galacturonate [periplasm] | several | - | WP_072357933.1 or WP_072362721.1 | -
D-glucuronat transport via diffusion (extracellular to periplasm) | D-Glucuronate [extracellular space] <=> D-Glucuronate [periplasm] | several | - | WP_072357933.1 or WP_072362721.1 | -
L-glutamine transport via diffusion (extracellular to periplasm) | L-Glutamine [extracellular space] <=> L-Glutamine [periplasm] | several | - | - | -
Glycerol transport via diffusion (extracellular to periplasm) | Glycerol [extracellular space] <=> Glycerol [periplasm] | several | - | WP_072357933.1 or WP_072362721.1 | -
H2O transport via diffusion (extracellular to periplasm) | H2O [extracellular space] <=> H2O [periplasm] | several | - | WP_072357933.1 or WP_072358648.1 or WP_072362721.1 (can also be spontaneous) | -
Hydrogen transport via diffusion (extracellular to periplasm) | H2 [extracellular space] <=> H2 [periplasm] | several | - | WP_072357933.1 or WP_072362721.1 | -
Proton transport via diffusion (extracellular to periplasm) | H+ [extracellular space] <=> H+ [periplasm] | several | - | WP_072357933.1 or WP_072362721.1 | -
Hypoxanthine transport via diffusion (extracellular to periplasm) | Hypoxanthine [extracellular space] <=> Hypoxanthine [periplasm] | several | - | WP_072357933.1 or WP_072362721.1 | -
L-idonate transport via diffusion (extracellular to periplasm) | L-Idonate [extracellular space] <=> L-Idonate [periplasm] | several | - | - | -
L-isoleucine transport via diffusion (extracellular to periplasm) | L-Isoleucine [extracellular space] <=> L-Isoleucine [periplasm] | several | - | WP_072357933.1 or WP_072362721.1 | -
Inositol transport via diffusion (extracellular to periplasm) | Myo-Inositol [extracellular space] <=> Myo-Inositol [periplasm] | several | - | - | -
Potassium transport via diffusion (extracellular to periplasm) | Potassium [extracellular space] <=> Potassium [periplasm] | several | - | WP_072357933.1 or WP_072362721.1 | -
L-leucine transport via diffusion (extracellular to periplasm) | L-Leucine [extracellular space] <=> L-Leucine [periplasm] | several | - | WP_072357933.1 or WP_072362721.1 | -
L-Lyxose transport via diffusion (extracellular to periplasm) | L-Lyxose [extracellular space] <=> L-Lyxose [periplasm] | several | - | - | -
Malate transport via diffusion (extracellular to periplasm) | L-Malate [extracellular space] <=> L-Malate [periplasm] | several | - | - | -
Methanol transport via diffusion (extracellular to periplasm) | Methanol [extracellular space] <=> Methanol [periplasm] | several | - | WP_072357933.1 or WP_072362721.1 | -
Magnesium (Mg+2) transport via diffusion (extracellular to periplasm) | Magnesium [extracellular space] <=> Magnesium [periplasm] | several | - | WP_072357933.1 or WP_072362721.1 | -
Manganese (Mn+2) transport via diffusion (extracellular to periplasm) | Mn2+ [extracellular space] <=> Mn2+ [periplasm] | several | - | WP_072357933.1 or WP_072362721.1 | -
Nitrious oxide transport via diffusion (extracellular to periplasm) | Nitrous oxide [extracellular space] <=> Nitrous oxide [periplasm] | several | - | - | -
Sodium transport via diffusion (extracellular to periplasm) | Sodium [extracellular space] <=> Sodium [periplasm] | several | - | WP_072357933.1 or WP_072362721.1 | -
Ammonia transport via diffusion (extracellular to periplasm) | Ammonium [extracellular space] <=> Ammonium [periplasm] | several | - | WP_072357933.1 or WP_072362721.1 (can also be spontaneous) | -
Nickel transport via diffusion (extracellular to periplasm) | Nickel [extracellular space] <=> Nickel [periplasm] | several | - | WP_072357933.1 or WP_072362721.1 | -
Nitrite transport via diffusion (extracellular to periplasm) | Nitrite [extracellular space] <=> Nitrite [periplasm] | several | - | WP_072357933.1 or WP_072362721.1 | -
Nitrate transport via diffusion (extracellular to periplasm) | Nitrate [extracellular space] <=> Nitrate [periplasm] | several | - | WP_072357933.1 or WP_072362721.1 | -
L-phenylalanine transport via diffusion (extracellular to periplasm) | L-Phenylalanine [extracellular space] <=> L-Phenylalanine [periplasm] | several | - | - | -
Phosphate transport via diffusion (extracellular to periplasm) | Phosphate [extracellular space] <=> Phosphate [periplasm] | several | - | WP_072357933.1 or WP_072362721.1 | -
Propionate transport via diffusion | Propionate (n-C3:0) [extracellular space] <=> Propionate (n-C3:0) [periplasm] | several | - | WP_072357933.1 or WP_072362721.1 | -
Putrescine transport via diffusion (extracellular to periplasm) | Putrescine [extracellular space] <=> Putrescine [periplasm] | several | - | - | -
Pyruvate transport via diffusion (extracellular to periplasm) | Pyruvate [extracellular space] <=> Pyruvate [periplasm] | several | - | WP_072357933.1 or WP_072362721.1 | -
Raffinose transport transport via diffusion extracellular to periplasm | Raffinose [extracellular space] <=> Raffinose [periplasm] | several | - | WP_072363994.1 | -
L-rhamnose transport via diffusion (extracellular to periplasm) | L-Rhamnose [extracellular space] <=> L-Rhamnose [periplasm] | several | - | - | -
Shikimate transport via diffusion (extracellular to periplasm) | Shikimate [extracellular space] <=> Shikimate [periplasm] | several | - | - | -
Sulfate transport via diffusion (extracellular to periplasm) | Sulfate [extracellular space] <=> Sulfate [periplasm] | several | - | WP_072357933.1 or WP_072362721.1 | -
Succinate transport via diffusion (extracellular to periplasm) | Succinate [extracellular space] <=> Succinate [periplasm] | several | - | - | -
Taurine transport via diffusion (extracellular to periplasm) | Taurine [extracellular space] <=> Taurine [periplasm] | several | - | WP_072357933.1 or WP_072362721.1 | -
Trehalose transport via diffusion (extracellular to periplasm) | Trehalose [extracellular space] <=> Trehalose [periplasm] | several | - | - | -
L-valine transport via diffusion (extracellular to periplasm) | L-Valine [extracellular space] <=> L-Valine [periplasm] | several | - | WP_072357933.1 or WP_072362721.1 | -
D-xylose transport via diffusion (extracellular to periplasm) | D-Xylose [extracellular space] <=> D-Xylose [periplasm] | several | - | - | -
Zinc (Zn+2) transport via diffusion (extracellular to periplasm) | Zinc [extracellular space] <=> Zinc [periplasm] | several | - | WP_072357933.1 or WP_072362721.1 | -

Genes: WP_072363994.1, WP_072357933.1, WP_072362721.1, WP_072358648.1